2008672.3 (emmamglass/ProbioticsAndWomensHealth): Terpenoid backbone biosynthesis
Organism: Avrilella dinanensis
10 reactions and 6 genes.
The model file names no subsystems; reactions are grouped by the subsystem or pathway that their identifiers have in BiGG, VMH, KEGG or MetaCyc, so a group may be only a fragment of its pathway.
The model names genes by KEGG entries, such as piv:NCTC13079_00754. These are probably homologs, not this organism's own genes.

reaction | equation | compartment | EC | gene rule | PMID
rxn26481_c: (E)-4-hydroxy-3-methylbut-2-en-1-yl diphosphate reductase | 1-Hydroxy-2-methyl-2-butenyl 4-diphosphate + NADH + H+ → DMAPP + H2O + NAD | cytosol | 1.17.1.2 | piv:NCTC13079_00754 | -
rxn19936_c: Isopentenylpyrophosphate Isomerase | Isopentenyldiphosphate ⇌ DMAPP | cytosol | 5.3.3.2 | fcm:BIW12_02975 | -
rxn38135_c: (2E,6E)-farnesyl diphosphate synthetase | Isopentenyldiphosphate + DMAPP → PPi + H+ + Geranyldiphosphate | cytosol | 2.5.1.1 | mpw:MPR_0472 | -
rxn38104_c: (2E,6E)-farnesyl diphosphate synthase | Geranyldiphosphate + Isopentenyldiphosphate → PPi + H+ + Farnesyldiphosphate | cytosol | 2.5.1.10 | mpw:MPR_0472 | -
rxn38099_c: Trans,Trans-Farnesyl-Diphosphate:Isopentenyl-Diphosphate Farnesyltranstransferase | Isopentenyldiphosphate + Farnesyldiphosphate → PPi + H+ + Geranylgeranyl diphosphate | cytosol | 2.5.1.29 | mpw:MPR_0472 | -
rxn19956_c: (E)-4-hydroxy-3-methylbut-2-en-1-yl diphosphate reductase | NADPH + H+ + 1-Hydroxy-2-methyl-2-butenyl 4-diphosphate → H2O + NADP + Isopentenyldiphosphate | cytosol | 1.17.1.2 | piv:NCTC13079_00754 | -
rxn32376_c: Di-Trans,Poly-Cis-Decaprenyl-Diphosphate:Isopentenyl-Diphosphate | 7 Isopentenyldiphosphate + trans,trans,cis-Geranylgeranyl diphosphate → 7 PPi + 7 H+ + Bactoprenyl diphosphate | cytosol | 2.5.1.31 | fki:FK004_01570 | -
rxn37685_c: Hydroxymethylglutaryl-Coa Reductase | Mevalonic acid + 2 NAD + CoA ⇌ 2 NADH + 2 H+ + HMG-CoA | cytosol | 1.1.1.88 | fco:FCOL_04200 | -
rxn02322_c: ATP:(R)-5-phosphomevalonate phosphotransferase | 5-phosphomevalonate + ATP + H+ ⇌ ADP + 5-diphosphomevalonate | cytosol | 2.7.4.2 | - | -
rxn00829_c: Atp:(R)-5-Diphosphomevalonate Carboxy-Lyase (Adding Atp; Isopentenyl-Diphosphate-Forming) | 5-diphosphomevalonate + ATP → Isopentenyldiphosphate + ADP + Phosphate + CO2 | cytosol | 4.1.1.33 | fsn:GS03_00947 | -